One subsystem of AGORA2 Shigella dysenteriae Sd197, a genome-scale metabolic model of Shigella dysenteriae Sd197, version 2.01: 14 reactions and 8 genes.

- Glyceraldehyde 3-phosphate + H+ + Pyruvate => CO2 + 1-deoxy-D-xylulose 5-phosphate in the cytosol. 1-deoxy-D-xylulose 5-phosphate synthase (EC 4.1.3.37), encoded by 300267.13.356.peg. MetaNetX MNXR55306.
- 1-deoxy-D-xylulose 5-phosphate + H+ + NADPH <=> 2-C-methyl-D-erythritol 4-phosphate + NADP+ in the cytosol. 1-deoxy-D-xylulose reductoisomerase, reversible (EC 1.1.1.267), encoded by g.231.peg.1836. MetaNetX MNXR1818.
- 2-C-methyl-D-erythritol 4-phosphate + CTP + H+ => 4-(cytidine 5-diphospho)-2-C-methyl-D-erythritol + Diphosphate in the cytosol. 2-C-methyl-D-erythritol 4-phosphate cytidylyltransferase (EC 2.7.7.60), encoded by g.231.peg.2795. MetaNetX MNXR69431.
- 4-(cytidine 5-diphospho)-2-C-methyl-D-erythritol + ATP => 2-phospho-4-(cytidine 5-diphospho)-2-C-methyl-D-erythritol + ADP + H+ in the cytosol. 4-(cytidine 5-diphospho)-2-C-methyl-D-erythritol kinase (EC 2.7.1.148), encoded by g.231.peg.535. MetaNetX MNXR1102.
- 2-phospho-4-(cytidine 5-diphospho)-2-C-methyl-D-erythritol => 2-C-methyl-D-erythritol 2,4-cyclodiphosphate + CMP in the cytosol. 2-C-methyl-D-erythritol 2,4-cyclodiphosphate synthase (EC 4.6.1.12), encoded by g.231.peg.2559. MetaNetX MNXR3474.
- 2-C-methyl-D-erythritol 2,4-cyclodiphosphate + NADH => 1-hydroxy-2-methyl-2-(E)-butenyl 4-diphosphate + H2O + NAD+ in the cytosol. 2C-methyl-D-erythritol 2,4 cyclodiphosphate dehydratase (EC 1.17.7.1), encoded by g.231.peg.2751. MetaNetX MNXR55700.
- 1-hydroxy-2-methyl-2-(E)-butenyl 4-diphosphate + H+ + NADH => Dimethylallyl diphosphate + H2O + NAD+ in the cytosol. 1-hydroxy-2-methyl-2-(E)-butenyl 4-diphosphate reductase (dmpp) (EC 1.17.1.2), encoded by g.231.peg.5743. MetaNetX MNXR68731.
- 1-hydroxy-2-methyl-2-(E)-butenyl 4-diphosphate + H+ + NADPH <=> Dimethylallyl diphosphate + H2O + NADP+ in the cytosol. 4-hydroxy-3-methylbut-2-enyl diphosphate reductase (NADP), reversible (EC 1.17.1.2), encoded by g.231.peg.5743. MetaNetX MNXR71767.
- 1-hydroxy-2-methyl-2-(E)-butenyl 4-diphosphate + H+ + NADH => H2O + Isopentenyl diphosphate + NAD+ in the cytosol. 1-hydroxy-2-methyl-2-(E)-butenyl 4-diphosphate reductase (ipdp) (EC 1.17.1.2), encoded by g.231.peg.5743. MetaNetX MNXR55660.
- 2-trans,6-trans,10-trans-geranylgeranyl diphosphate(3-) + Isopentenyl diphosphate => all-trans-Pentaprenyl diphosphate + Diphosphate in the cytosol. geranylgeranyltranstransferase (EC 2.5.1.81), encoded by g.231.peg.3639. MetaNetX MNXR71442.
- Isopentenyl diphosphate + all-trans-Pentaprenyl diphosphate => all-trans-Hexaprenyl diphosphate + Diphosphate in the cytosol. trans-pentaprenyltranstransferase (EC 2.5.1.90), encoded by g.231.peg.3639. MetaNetX MNXR74519.
- all-trans-Hexaprenyl diphosphate + Isopentenyl diphosphate => all-trans-Heptaprenyl diphosphate + Diphosphate in the cytosol. trans-hexaprenyltranstransferase (EC 2.5.1.30), encoded by g.231.peg.3639. MetaNetX MNXR69238.
- all-trans-Heptaprenyl diphosphate + Isopentenyl diphosphate => all-trans-Octaprenyl diphosphate + Diphosphate in the cytosol. all-trans-Heptaprenyltransferase (EC 2.5.1.90), encoded by g.231.peg.3639. MetaNetX MNXR74518.
- 1-hydroxy-2-methyl-2-(E)-butenyl 4-diphosphate + H+ + NADPH => H2O + Isopentenyl diphosphate + NADP+ in the cytosol. isopentenyl-diphosphateNAD(P)+ oxidoreductase (EC 1.17.1.2), encoded by g.231.peg.5743. MetaNetX MNXR57060.

Subsystem: Terpenoid backbone biosynthesis